EMBL GEMs Muricauda ruestringensis DSM 13258: Reactions with no subsystem
Organism: Muricauda ruestringensis DSM 13258
20 reactions and 16 genes.

reaction | equation | compartment | EC | gene rule | PMID
Alcohol dehydrogenase (propanol) | NAD+ + 1-Propanol ⇌ H+ + NADH + Propanal | cytosol | 1.1.1.202 | WP_014033756.1 | -
Arsenate reductase (thioredoxin) | Arsenate + Reduced thioredoxin → Arsenite + H2O + Oxidized thioredoxin | cytosol | 1.20.4.4 | WP_014034676.1 | -
CYSS2 | O-Acetyl-L-serine + Thiosulfate → Acetate + S-Sulfo-L-cysteine | cytosol | 2.5.1.47 | WP_014034425.1 | -
Cysteine transaminase irreversible | L-Glutamate + Mercaptopyruvate → 2-Oxoglutarate + L-Cysteine | cytosol | 2.6.1.3 | WP_014033422.1 | -
Biomass reaction | 0.000215957 10-Formyltetrahydrofolate + 0.497466 L-Alanine + 0.000215957 S-Adenosyl-L-methionine + 0.286451 L-Arginine + 0.233442 L-Asparagine + 0.233442 L-Aspartate + 52.4155 ATP + 0.00504062 Calcium + 0.00504062 Chloride + 0.000557809 CoA + 9.68419e-05 Co2+ + 0.129292 CTP + 0.000686609 Cu2+ + 0.0886878 L-Cysteine + 0.0253397 DATP + 0.0261638 DCTP + 0.0261638 DGTP + 0.0253397 DTTP + 0.000215957 FAD + 0.00650293 Fe2+ + 0.00756142 Fe3+ + 0.254849 L-Glutamine + 0.254849 L-Glutamate + 0.59329 Glycine + 0.208303 GTP + 47.0666 H2O + 0.0917461 L-Histidine + 0.281354 L-Isoleucine + 0.189029 Potassium + 0.436303 L-Leucine + 0.332324 L-Lysine + 0.148832 L-Methionine + 0.00840103 Magnesium + 0.000215957 5,10-Methylenetetrahydrofolate + 0.000669178 Mn2+ + 9.68419e-05 Menaquinol 8 + 0.00177318 NAD+ + 0.000432883 NADP+ + 0.179414 L-Phenylalanine + 0.214074 L-Proline + 0.000215957 Pyridoxal 5'-phosphate + 0.000215957 Riboflavin + 0.208977 L-Serine + 0.004201 Sulfate + 0.000215957 5,6,7,8-Tetrahydrofolate + 0.000215957 Thiamine diphosphate + 0.245675 L-Threonine + 0.0550478 L-Tryptophan + 0.133541 L-Tyrosine + 0.0968419 Undecaprenyl-diphospho-N-acetylmuramoyl-(N-acetylglucosamine)-L-ala-D-glu-meso-2,6-diaminopimeloyl-D-ala-D-ala + 0.139553 UTP + 0.409798 L-Valine + 0.000330231 Zinc → 52.2462 ADP + 52.2462 H+ + 52.242 Phosphate + 0.749462 Diphosphate | cytosol | - | - | -
3 hydroxyacyl CoA dehydratase  3 hydroxydodecanoyl CoA | (S)-3-Hydroxydodecanoyl-CoA ⇌ H2O + Trans Dodec 2 enoyl CoA | cytosol | - | - | -
Glutathione peroxidase | Oxidized glutathione + 2 H2O ⇌ 2 Reduced glutathione + Hydrogen peroxide | extracellular space | - | WP_014033352.1 | -
3 hydroxyacyl CoA dehydrogenase  acetoacetyl CoA | Acetoacetyl-CoA + H+ + NADH ⇌ NAD+ + S 3 Hydroxybutyryl CoA | cytosol | - | WP_014031440.1 or WP_014034731.1 | -
3 hydroxyacyl CoA dehydratase  3 hydroxybutanoyl CoA | S 3 Hydroxybutyryl CoA ⇌ Crotonoyl-CoA + H2O | cytosol | - | - | -
Hydroxymethylglutaryl CoA synthase (ir) | Acetoacetyl-CoA + Acetyl-CoA + H2O → CoA + H+ + Hydroxymethylglutaryl CoA | cytosol | 2.3.3.10 | - | -
Hydroxymethylglutaryl CoA reductase (ir) | 2 H+ + 2 NADPH + Hydroxymethylglutaryl CoA → CoA + 2 NADP+ + R Mevalonate | cytosol | 1.1.1.34 | WP_014032210.1 | -
IMP cyclohydrolase | 5-Formamido-1-(5-phospho-D-ribosyl)imidazole-4-carboxamide → H2O + IMP | cytosol | 3.5.4.10 | WP_014032195.1 | -
Acetohydroxy acid isomeroreductase | (S)-2-Acetolactate + H+ + NADPH → (R)-2,3-Dihydroxy-3-methylbutanoate + NADP+ | cytosol | 1.1.1.86 | WP_014034546.1 | -
Phosphoglycerate kinase | 3-Phospho-D-glyceroyl phosphate + ADP ⇌ 3-Phospho-D-glycerate + ATP | cytosol | - | WP_014032667.1 | -
Phosphoglycerate mutase | 3-Phospho-D-glycerate ⇌ D-Glycerate 2-phosphate | cytosol | 5.4.2.12 | WP_014033387.1 | -
PPGKr | D-Glucose 6-phosphate + H2O → D-Glucose + Phosphate | cytosol | 3.1.3.9 | WP_014031850.1 | -
Xylose isomerase | D-Fructose → D-Glucose | cytosol | 5.3.1.5 | WP_014032927.1 | -
Cystathionine g lyase | H2O + L Cystathionine → 2-Oxobutanoate + L-Cysteine + Ammonium | cytosol | - | WP_041801344.1 | -
Cystathionine b lyase | H2O + L Cystathionine → L-Homocysteine + Ammonium + Pyruvate | cytosol | - | WP_041802106.1 | -
Cystathionine b synthase | L-Homocysteine + L-Serine → H2O + L Cystathionine | cytosol | - | - | -